Thiamine diphosphate biosynthesis in Marinobacter vulgaris

Class: Cofactor biosynthesis. Proteins placed by automatic annotation (unreviewed entries).

Sub-pathway: thiamine phosphate from 4-amino-2-methyl-5-diphosphomethylpyrimidine and 4-methyl-5-(2-phosphoethyl)-thiazole
Step 1 of 1: thiamine phosphate synthase (EC 2.5.1.3). Genes: thiE (DIT71_16840, A0A2V3ZGX4)
  4-methyl-5-(2-phosphooxyethyl)-thiazole + 4-amino-2-methyl-5-(diphosphooxymethyl)pyrimidine + H(+) = thiamine phosphate + diphosphate [RHEA:22328]
  2-[(2R,5Z)-2-carboxy-4-methylthiazol-5(2H)-ylidene]ethyl phosphate + 4-amino-2-methyl-5-(diphosphooxymethyl)pyrimidine + 2 H(+) = thiamine phosphate + CO2 + diphosphate [RHEA:47844]
  2-(2-carboxy-4-methylthiazol-5-yl)ethyl phosphate + 4-amino-2-methyl-5-(diphosphooxymethyl)pyrimidine + 2 H(+) = thiamine phosphate + CO2 + diphosphate [RHEA:47848]

Sub-pathway: thiamine diphosphate from thiamine phosphate
Step 1 of 1: thiamine-phosphate kinase (EC 2.7.4.16). Genes: thiL (DIT71_15800, A0A2V3ZGZ2)
  thiamine phosphate + ATP = thiamine diphosphate + ADP [RHEA:15913]

Not placed at a step:
Member: tRNA uracil 4-sulfurtransferase (EC 2.8.1.4). Genes: thiI (DIT71_00525, A0A2V3ZPN5)
  [ThiI sulfur-carrier protein]-S-sulfanyl-L-cysteine + a uridine in tRNA + 2 reduced [2Fe-2S]-[ferredoxin] + ATP + H(+) = [ThiI sulfur-carrier protein]-L-cysteine + a 4-thiouridine in tRNA + 2 oxidized [2Fe-2S]-[ferredoxin] + AMP + diphosphate [RHEA:24176]
  [ThiS sulfur-carrier protein]-C-terminal Gly-Gly-AMP + S-sulfanyl-L-cysteinyl-[cysteine desulfurase] + AH2 = [ThiS sulfur-carrier protein]-C-terminal-Gly-aminoethanethioate + L-cysteinyl-[cysteine desulfurase] + A + AMP + 2 H(+) [RHEA:43340]
Member: phosphomethylpyrimidine synthase (EC 4.1.99.17). Genes: thiC (DIT71_15610, A0A2V3ZHG4)
  5-amino-1-(5-phospho-beta-D-ribosyl)imidazole + S-adenosyl-L-methionine = 4-amino-2-methyl-5-(phosphooxymethyl)pyrimidine + CO + 5'-deoxyadenosine + formate + L-methionine + 3 H(+) [RHEA:24840]
Member: thiazole synthase (EC 2.8.1.10). Genes: thiG (DIT71_01145, A0A2V3ZQ31)
  [ThiS sulfur-carrier protein]-C-terminal-Gly-aminoethanethioate + 2-iminoacetate + 1-deoxy-D-xylulose 5-phosphate = [ThiS sulfur-carrier protein]-C-terminal Gly-Gly + 2-[(2R,5Z)-2-carboxy-4-methylthiazol-5(2H)-ylidene]ethyl phosphate + 2 H2O + H(+) [RHEA:26297]
Member: aminopyrimidine aminohydrolase (EC 3.5.99.2). Genes: tenA (DIT71_13875, A0A2V3ZKQ6)
  4-amino-5-aminomethyl-2-methylpyrimidine + H2O = 4-amino-5-hydroxymethyl-2-methylpyrimidine + NH4(+) [RHEA:31799]
  thiamine + H2O = 5-(2-hydroxyethyl)-4-methylthiazole + 4-amino-5-hydroxymethyl-2-methylpyrimidine + H(+) [RHEA:17509]
Other members. Genes: DIT71_16845 (A0A2V3ZFL0)
